# Protein biosynthesis > translation initiation > Pre-Initiation Complex (PIC) module > eIF2 Met-tRNA binding factor activity > eIF2 Met-tRNA binding factor complex > component eIF2-gamma

Organism: Trifolium pratense
Source: MapMan bin assignment (PLAZA 5.0)

Genes assigned to this bin (3):
- TPR.G32062
- TPR.G16035
- TPR.G9753

Identifier: 17.4.1.2.1.3
Parent bin: Protein biosynthesis > translation initiation > Pre-Initiation Complex (PIC) module > eIF2 Met-tRNA binding factor activity > eIF2 Met-tRNA binding factor complex
